A KEGG organism pathway
Organism: Solibacillus silvestris StLB046 (Prokaryotes > Bacteria > Bacilli > Solibacillus)
Projected from a reference pathway through KEGG orthologs, so not all of it need apply to this organism.

[Reactions]
- 2-Hydroxycyclohexane-1-carbonyl-CoA => 2-Oxocyclohexane-1-carbonyl-CoA. 2-Hydroxycyclohexane-1-carbonyl-CoA + NAD+ <=> 2-Oxocyclohexane-1-carbonyl-CoA + NADH + H+ (R05582, EC 1.1.1.-). Catalysed by 2-hydroxycyclohexanecarboxyl-CoA dehydrogenase: SSIL_2757.
- Catechol => 2-Hydroxymuconate semialdehyde. Catechol + Oxygen <=> 2-Hydroxymuconate semialdehyde (R00816, EC 1.13.11.2). Catalysed by catechol 2,3-dioxygenase: SSIL_3699; catechol 2,3-dioxygenase: SSIL_0671.
- 2-Hydroxymuconate semialdehyde => 2-Hydroxy-2,4-pentadienoate. 2-Hydroxy-2,4-pentadienoate + Formate <=> 2-Hydroxymuconate semialdehyde + H2O (R02604, EC 3.7.1.9). Catalysed by 2-hydroxymuconate-semialdehyde hydrolase: SSIL_0071, SSIL_3698.
- 2-Hydroxy-2,4-pentadienoate => 4-Hydroxy-2-oxopentanoate. 2-Hydroxy-2,4-pentadienoate + H2O <=> 4-Hydroxy-2-oxopentanoate (R02601, EC 4.2.1.80). Catalysed by 2-keto-4-pentenoate hydratase: SSIL_0063, SSIL_3692.
- 4-Hydroxy-2-oxopentanoate => Acetaldehyde + Pyruvate. Acetaldehyde + Pyruvate <=> 4-Hydroxy-2-oxopentanoate (R00750, EC 4.1.3.39). Catalysed by 4-hydroxy 2-oxovalerate aldolase: nbaI (SSIL_0066), SSIL_3690.
- Acetaldehyde <=> Acetyl-CoA. Acetaldehyde + CoA + NAD+ <=> Acetyl-CoA + NADH + H+ (R00228, EC 1.2.1.10). Catalysed by acetaldehyde dehydrogenase: SSIL_3691; acetaldehyde/propanal dehydrogenase: SSIL_0067.
- 2-Hydroxymuconate <=> gamma-Oxalocrotonate (R03966, EC 5.3.2.6). Catalysed by 4-oxalocrotonate tautomerase: SSIL_3425.
- 3-Oxoadipyl-CoA => Succinyl-CoA + Acetyl-CoA. Succinyl-CoA + Acetyl-CoA <=> CoA + 3-Oxoadipyl-CoA (R00829, EC 2.3.1.16). Catalysed by acetyl-CoA acyltransferase: SSIL_1033, SSIL_2633.
- 3-Hydroxypimeloyl-CoA => 3-Oxopimeloyl-CoA. 3-Hydroxypimeloyl-CoA + NAD+ <=> 3-Oxopimeloyl-CoA + NADH + H+ (R05305, EC 1.1.1.35). Catalysed by 3-hydroxyacyl-CoA dehydrogenase: SSIL_1032.
- 3-Oxopimeloyl-CoA => Glutaryl-CoA. 3-Oxopimeloyl-CoA + CoA <=> Glutaryl-CoA + Acetyl-CoA (R05586, EC 2.3.1.16). Catalysed by acetyl-CoA acyltransferase: SSIL_1033, SSIL_2633.
- Crotonoyl-CoA => (S)-3-Hydroxybutanoyl-CoA. (S)-3-Hydroxybutanoyl-CoA <=> Crotonoyl-CoA + H2O (R03026, EC 4.2.1.17). Catalysed by enoyl-CoA hydratase: SSIL_1253.
- (S)-3-Hydroxybutanoyl-CoA => Acetoacetyl-CoA. (S)-3-Hydroxybutanoyl-CoA + NADP+ <=> Acetoacetyl-CoA + NADPH + H+ (R01976, EC 1.1.1.157). Catalysed by 3-hydroxybutyryl-CoA dehydrogenase: SSIL_2032, SSIL_3406.
- Acetoacetyl-CoA => Acetyl-CoA. 2 Acetyl-CoA <=> CoA + Acetoacetyl-CoA (R00238, EC 2.3.1.16, 2.3.1.9). Catalysed by acetyl-CoA C-acetyltransferase: SSIL_1843, SSIL_2631, SSIL_2798, SSIL_3407; acetyl-CoA acyltransferase: SSIL_1033, SSIL_2633.
- Glutaryl-CoA => Glutaconyl-1-CoA. Glutaryl-CoA + Acceptor <=> Glutaconyl-1-CoA + Reduced acceptor (R05579, EC 1.3.99.32). Catalysed by glutaryl-CoA dehydrogenase (non-decarboxylating): SSIL_3577.
- 3-Hydroxybenzoate => 2,5-Dihydroxybenzoate. 3-Hydroxybenzoate + Oxygen + NADH + H+ <=> 2,5-Dihydroxybenzoate + NAD+ + H2O (R02589, EC 1.14.13.24). Catalysed by 3-hydroxybenzoate 6-monooxygenase: SSIL_3714.
- 3-Sulfocatechol => 2-Hydroxymuconate. 3-Sulfocatechol + Oxygen + H2O <=> 2-Hydroxymuconate + Sulfite (R07795, EC 1.13.11.2). Catalysed by catechol 2,3-dioxygenase: SSIL_3699; catechol 2,3-dioxygenase: SSIL_0671.

[Compounds on the reference map, across all species]
Pyruvate; Acetyl-CoA; Oxaloacetate; Acetaldehyde; Catechol; Succinyl-CoA; Phenol; 4-Hydroxybenzoate; Benzoate; 2,3-Dihydroxybenzoate; 3,4-Dihydroxybenzoate; Acetoacetyl-CoA; Benzoyl-CoA; Glutaryl-CoA; Hydroquinone; 3-Hydroxybenzoate; 2-Hydroxy-2,4-pentadienoate; 2,5-Dihydroxybenzoate; 2-Hydroxymuconate semialdehyde; 3-Oxoadipate; Crotonoyl-CoA; Pimeloyl-CoA; (S)-3-Hydroxybutanoyl-CoA; 3-Carboxy-cis,cis-muconate; 2-Carboxy-2,5-dihydro-5-oxofuran-2-acetate; Benzene; Resorcinol; 2-Maleylacetate; 3-Oxoadipyl-CoA; Glutaconyl-1-CoA; cis,cis-Muconate; 2-Hydroxymuconate; 4-Methoxybenzoate; Benzene-1,2,4-triol; 4-Hydroxybenzoyl-CoA; gamma-Oxalocrotonate; 2-Oxo-2,3-dihydrofuran-5-acetate; 4-Hydroxy-2-oxopentanoate; 2-Pyrone-4,6-dicarboxylate; 3-Hydroxy-cis,cis-muconate; 4-Oxocyclohexanecarboxylate; cis-1,2-Dihydrobenzene-1,2-diol; 4-Carboxy-4-hydroxy-2-oxoadipate; (1E,3E)-4-Hydroxybuta-1,3-diene-1,2,4-tricarboxylate; trans-4-Hydroxycyclohexanecarboxylate; (1E)-4-Oxobut-1-ene-1,2,4-tricarboxylate; 3-Carboxy-2-hydroxymuconate semialdehyde; 4-Carboxy-2-hydroxymuconate semialdehyde; 3-Carboxy-2,5-dihydro-5-oxofuran-2-acetate; 2-Hydroxy-2-hydropyrone-4,6-dicarboxylate; Parapyruvate; 4-Methylene-2-oxoglutarate; (1R,6S)-1,6-Dihydroxycyclohexa-2,4-diene-1-carboxylate; Cyclohexa-1,5-diene-1-carbonyl-CoA; 2-Aminobenzenesulfonate; 3-Sulfocatechol; 3-Hydroxypimeloyl-CoA; 3-Oxopimeloyl-CoA; 6-Carboxyhex-2-enoyl-CoA; 6-Hydroxycyclohex-1-ene-1-carbonyl-CoA; Cyclohexa-2,5-diene-1-carbonyl-CoA; Cyclohexa-1,4-diene-1-carbonyl-CoA; Cyclohex-1-ene-1-carbonyl-CoA; 2-Hydroxycyclohexane-1-carbonyl-CoA; 2-Oxocyclohexane-1-carbonyl-CoA; 6-Oxocyclohex-1-ene-1-carbonyl-CoA; Cyclohexane-1-carboxylate; Cyclohexane-1-carbonyl-CoA; 5-Carboxy-2-pentenoyl-CoA; (S)-5-Oxo-2,5-dihydrofuran-2-acetate; 3,4-Didehydroadipyl-CoA; 3,4-Didehydroadipyl-CoA semialdehyde; 2,3-Epoxy-2,3-dihydrobenzoyl-CoA; 2,6-Dihydroxybenzoate; cis-4-Hydroxycyclohexane-1-carboxylate; 4-Oxocyclohex-2-ene-1-carboxylate; 4-Oxocyclohex-2,5-dienecarboxylate

This pathway is Benzoate degradation - Solibacillus silvestris StLB046.
KEGG pathway siv00362
Class: Metabolism > Xenobiotics biodegradation and metabolism

[Modules complete in this genome]
- Catechol meta-cleavage, catechol => acetyl-CoA / 4-methylcatechol => propanoyl-CoA (M00569)

[Related pathways]
- Glycolysis / Gluconeogenesis; Citrate cycle (TCA cycle); Tyrosine metabolism; Phenylalanine metabolism; Chlorocyclohexane and chlorobenzene degradation; Folate biosynthesis
